# Glycerolipid metabolism - Geobacillus sp. Y412MC52
KEGG pathway gya00561
Organism: Geobacillus sp. Y412MC52 (Prokaryotes > Bacteria > Bacilli > Geobacillus)
Projected from a reference pathway through KEGG orthologs, so not all of it need apply to this organism.
Class: Metabolism > Lipid metabolism

Acylglycerol degradation (module M00098, partly present)
(1) Triacylglycerol => 1,2-Diacyl-sn-glycerol. Triacylglycerol + H2O <=> 1,2-Diacyl-sn-glycerol + Fatty acid (R02250, EC 3.1.1.3). Catalysed by triacylglycerol lipase: GYMC52_1949.
(2) 1,2-Diacyl-sn-glycerol => 1-Acylglycerol. 1,2-Diacyl-sn-glycerol + H2O <=> 1-Acylglycerol + Fatty acid (R02687, EC 3.1.1.3). Catalysed by triacylglycerol lipase: GYMC52_1949.
(3) 1-Acylglycerol => Glycerol. Reaction R01351. No gene is listed for this step.

Further reactions
- 1-Acyl-sn-glycerol 3-phosphate => Phosphatidate. Phosphatidate + CoA <=> 1-Acyl-sn-glycerol 3-phosphate + Acyl-CoA (R02241, EC 2.3.1.51). Catalysed by 1-acyl-sn-glycerol-3-phosphate acyltransferase: GYMC52_2208.
- Glycerol => sn-Glycerol 3-phosphate. ATP + Glycerol <=> ADP + sn-Glycerol 3-phosphate (R00847, EC 2.7.1.30). Catalysed by glycerol kinase: GYMC52_1275.
- Acyl phosphate + sn-Glycerol 3-phosphate => 1-Acyl-sn-glycerol 3-phosphate. Acyl phosphate + sn-Glycerol 3-phosphate <=> 1-Acyl-sn-glycerol 3-phosphate + Orthophosphate (R12241, EC 2.3.1.275). Catalysed by acyl phosphate:glycerol-3-phosphate acyltransferase: GYMC52_1709.
- 1,2-Diacyl-sn-glycerol => Phosphatidate. ATP + 1,2-Diacyl-sn-glycerol <=> ADP + Phosphatidate (R02240, EC 2.7.1.107). Catalysed by diacylglycerol kinase (ATP): GYMC52_0346.
- 1,2-Diacyl-sn-glycerol => 3-D-Glucosyl-1,2-diacylglycerol. UDP-glucose + 1,2-Diacyl-sn-glycerol <=> UDP + 3-D-Glucosyl-1,2-diacylglycerol (R02689, EC 2.4.1.315). Catalysed by processive 1,2-diacylglycerol beta-glucosyltransferase: GYMC52_0205.
- 3-D-Glucosyl-1,2-diacylglycerol => Diglucosyldiacylglycerol. 3-D-Glucosyl-1,2-diacylglycerol + UDP-glucose <=> Diglucosyldiacylglycerol + UDP (R04377, EC 2.4.1.315). Catalysed by processive 1,2-diacylglycerol beta-glucosyltransferase: GYMC52_0205.
- Diglucosyldiacylglycerol => Glycerophosphoglycoglycerolipid. Phosphatidylglycerol + Diglucosyldiacylglycerol <=> 1,2-Diacyl-sn-glycerol + Glycerophosphoglycoglycerolipid (R05081, EC 2.7.8.20). Catalysed by lipoteichoic acid synthase: GYMC52_0188.
- Digalactosyl-diacylglycerol => 1,2-Diacyl-3-beta-D-galactosyl-sn-glycerol. Digalactosyl-diacylglycerol + H2O <=> 1,2-Diacyl-3-beta-D-galactosyl-sn-glycerol + D-Galactose (R04470, EC 3.2.1.22). Catalysed by alpha-galactosidase: GYMC52_2132.
- alpha-Kojibiosyldiacylglycerol => Glycerophosphoglycoglycerolipid. Phosphatidylglycerol + alpha-Kojibiosyldiacylglycerol <=> 1,2-Diacyl-sn-glycerol + Glycerophosphoglycoglycerolipid (R10849, EC 2.7.8.20). Catalysed by lipoteichoic acid synthase: GYMC52_0188.
- Glycerone => Glycerone phosphate. Phosphoenolpyruvate + Glycerone <=> Pyruvate + Glycerone phosphate (R01012, EC 2.7.1.121). Catalysed by phosphoenolpyruvate---glycerone phosphotransferase subunit DhaK: GYMC52_1348; phosphoenolpyruvate---glycerone phosphotransferase subunit DhaL: GYMC52_1349; phosphoenolpyruvate---glycerone phosphotransferase subunit DhaM: GYMC52_1350.
- D-Glyceraldehyde <=> D-Glycerate. D-Glyceraldehyde + NAD+ + H2O <=> D-Glycerate + NADH + H+ (R01752, EC 1.2.1.3). Catalysed by aldehyde dehydrogenase (NAD+): GYMC52_0176, GYMC52_1435, GYMC52_1992.
- D-Glycerate => 2-Phospho-D-glycerate. D-Glycerate + ATP <=> 2-Phospho-D-glycerate + ADP (R08572, EC 2.7.1.165). Catalysed by glycerate 2-kinase: GYMC52_3562.
- Acyl-[acyl-carrier protein] => Acyl phosphate. Acyl-[acyl-carrier protein] + Orthophosphate <=> Acyl phosphate + Acyl-carrier protein (R12240, EC 2.3.1.274). Catalysed by phosphate acyltransferase: GYMC52_1093.
